A KEGG organism pathway
Organism: Shewanella yunxiaonensis (Prokaryotes > Bacteria > other Gammaproteobacteria > Shewanella)
The steps and any description are KEGG's general ones. This genome's genes are matched to them by orthology.

Reaction sequence 1 (genes listed for only part of it)
(1) D-Glyceraldehyde 3-phosphate + Pyruvate <=> 1-Deoxy-D-xylulose 5-phosphate. Pyruvate + D-Glyceraldehyde 3-phosphate <=> 1-Deoxy-D-xylulose 5-phosphate + CO2 (R05636, EC 2.2.1.7). Catalysed by 1-deoxy-D-xylulose-5-phosphate synthase: dxs (KDN34_11520).
(2) 1-Deoxy-D-xylulose 5-phosphate => 2-C-Methyl-D-erythritol 4-phosphate. 2-C-Methyl-D-erythritol 4-phosphate + NADP+ <=> 1-Deoxy-D-xylulose 5-phosphate + NADPH + H+ (R05688, EC 1.1.1.267). Catalysed by 1-deoxy-D-xylulose-5-phosphate reductoisomerase: ispC (KDN34_11595).
(3) 2-C-Methyl-D-erythritol 4-phosphate => 4-(Cytidine 5'-diphospho)-2-C-methyl-D-erythritol. 2-C-Methyl-D-erythritol 4-phosphate + CTP <=> 4-(Cytidine 5'-diphospho)-2-C-methyl-D-erythritol + Diphosphate (R05633, EC 2.7.7.60). Catalysed by 2-C-methyl-D-erythritol 4-phosphate cytidylyltransferase: ispD (KDN34_11345).
(4) 4-(Cytidine 5'-diphospho)-2-C-methyl-D-erythritol => 2-Phospho-4-(cytidine 5'-diphospho)-2-C-methyl-D-erythritol. 4-(Cytidine 5'-diphospho)-2-C-methyl-D-erythritol + ATP <=> 2-Phospho-4-(cytidine 5'-diphospho)-2-C-methyl-D-erythritol + ADP (R05634, EC 2.7.1.148). Catalysed by 4-diphosphocytidyl-2-C-methyl-D-erythritol kinase: ispE (KDN34_12450).
(5) 2-Phospho-4-(cytidine 5'-diphospho)-2-C-methyl-D-erythritol => 2-C-Methyl-D-erythritol 2,4-cyclodiphosphate. 2-Phospho-4-(cytidine 5'-diphospho)-2-C-methyl-D-erythritol <=> 2-C-Methyl-D-erythritol 2,4-cyclodiphosphate + CMP (R05637, EC 4.6.1.12). Catalysed by 2-C-methyl-D-erythritol 2,4-cyclodiphosphate synthase: ispF (KDN34_11340).
(6) 2-C-Methyl-D-erythritol 2,4-cyclodiphosphate => 1-Hydroxy-2-methyl-2-butenyl 4-diphosphate. 2-C-Methyl-D-erythritol 2,4-cyclodiphosphate + 2 Reduced ferredoxin <=> 1-Hydroxy-2-methyl-2-butenyl 4-diphosphate + H2O + 2 Oxidized ferredoxin (R08689, EC 1.17.7.1). Catalysed by (E)-4-hydroxy-3-methylbut-2-enyl-diphosphate synthase: ispG (KDN34_10845). Alternatively: 1-Hydroxy-2-methyl-2-butenyl 4-diphosphate + H2O + Oxidized flavodoxin <=> 2-C-Methyl-D-erythritol 2,4-cyclodiphosphate + Reduced flavodoxin (R10859, EC 1.17.7.3). Catalysed by (E)-4-hydroxy-3-methylbut-2-enyl-diphosphate synthase: ispG.
(7) 1-Hydroxy-2-methyl-2-butenyl 4-diphosphate => Isopentenyl diphosphate. 1-Hydroxy-2-methyl-2-butenyl 4-diphosphate + 2 Reduced ferredoxin + 2 H+ <=> Isopentenyl diphosphate + 2 Oxidized ferredoxin + H2O (R05884, EC 1.17.7.4). Catalysed by 4-hydroxy-3-methylbut-2-en-1-yl diphosphate reductase: ispH (KDN34_04865).
(8) Isopentenyl diphosphate <=> Dimethylallyl diphosphate. Reaction R01123. No gene is listed for this step.

Reaction sequence 2 (genes listed for only part of it)
(1) Dimethylallyl diphosphate + Isopentenyl diphosphate => Geranyl diphosphate. Dimethylallyl diphosphate + Isopentenyl diphosphate <=> Diphosphate + Geranyl diphosphate (R01658, EC 2.5.1.1). Catalysed by farnesyl diphosphate synthase: ispA (KDN34_11515).
(2) Geranyl diphosphate + Isopentenyl diphosphate => trans,trans-Farnesyl diphosphate. Geranyl diphosphate + Isopentenyl diphosphate <=> Diphosphate + trans,trans-Farnesyl diphosphate (R02003, EC 2.5.1.10). Catalysed by farnesyl diphosphate synthase: ispA.
(3) trans,trans-Farnesyl diphosphate + Isopentenyl diphosphate => Geranylgeranyl diphosphate. Reaction R02061. No gene is listed for this step.

Further reactions
* Acetyl-CoA <=> Acetoacetyl-CoA. 2 Acetyl-CoA <=> CoA + Acetoacetyl-CoA (R00238, EC 2.3.1.9). Catalysed by acetyl-CoA C-acetyltransferase: KDN34_10760.
* trans-Anhydromevalonate 5-phosphate => Isopentenyl phosphate. trans-Anhydromevalonate 5-phosphate <=> Isopentenyl phosphate + CO2 (R12895, EC 4.1.1.126). Catalysed by flavin prenyltransferase: KDN34_03490.
* 1-Hydroxy-2-methyl-2-butenyl 4-diphosphate => Dimethylallyl diphosphate. Dimethylallyl diphosphate + 2 Oxidized ferredoxin + H2O <=> 1-Hydroxy-2-methyl-2-butenyl 4-diphosphate + 2 Reduced ferredoxin + 2 H+ (R08210, EC 1.17.7.4). Catalysed by 4-hydroxy-3-methylbut-2-en-1-yl diphosphate reductase: ispH.
* trans,trans-Farnesyl diphosphate => di-trans,poly-cis-Undecaprenyl diphosphate. trans,trans-Farnesyl diphosphate + 8 Isopentenyl diphosphate <=> di-trans,poly-cis-Undecaprenyl diphosphate + 8 Diphosphate (R06447, EC 2.5.1.31). Catalysed by undecaprenyl diphosphate synthase: uppS (KDN34_11605).
* trans,trans-Farnesyl diphosphate => all-trans-Octaprenyl diphosphate. trans,trans-Farnesyl diphosphate + 5 Isopentenyl diphosphate <=> all-trans-Octaprenyl diphosphate + 5 Diphosphate (R09248, EC 2.5.1.90). Catalysed by octaprenyl-diphosphate synthase: ispB (KDN34_03735).

Name of this pathway: Terpenoid backbone biosynthesis - Shewanella yunxiaonensis
KEGG pathway syk00900
Class: Metabolism > Metabolism of terpenoids and polyketides
